One subsystem of Chlorella Ohadii GEM (fayazsoleymani/c_ohadii_GEM), a genome-scale metabolic model of Chlorella ohadii: 3 reactions and 4 genes.
The model file names no subsystems; reactions are grouped by the subsystem or pathway that their identifiers have in BiGG, VMH, KEGG or MetaCyc, so a group may be only a fragment of its pathway.

1. L-asparaginase, EC 3.5.1.38, 3.5.1.1
   L-asparagine [chloroplast] + H2O [chloroplast] + 6.67584e-06 prot_KAI7842466.1 [0] -> L-aspartate [chloroplast] + ammonium [chloroplast]
   Genes: KAI7843468.1

2. L-asparaginase, EC 3.5.1.26
   N4-(beta-N-acetyl-D-glucosaminyl)-L-asparagine [extracellular] + H2O [extracellular] + 2.97962e-05 prot_KAI7841397.1 [0] -> H+ [extracellular] + L-aspartate [extracellular] + N-acetyl-beta-glucosaminylamine [extracellular]
   Genes: KAI7835358.1

3. aspartate aminotransferase;aspartate transaminase_mitochondrion, EC 2.6.1.1
   L-glutamate + oxaloacetate -> 2-oxoglutarate + L-aspartate  (mitochondrion)
   Genes: KAI7843901.1 or KAI7836238.1

Genes: KAI7843468.1, KAI7835358.1, KAI7843901.1, KAI7836238.1

Subsystem: L-asparagine degradation III (mammalian)